Organism: Litoreibacter meonggei. Proteins placed by automatic annotation (unreviewed entries).

Sub-pathway: L-leucine from 3-methyl-2-oxobutanoate
Step 1 of 4: 2-isopropylmalate synthase (EC 2.3.3.13). Genes: leuA (BCF46_2846, A0A497VK69)
  3-methyl-2-oxobutanoate + acetyl-CoA + H2O = (2S)-2-isopropylmalate + CoA + H(+) [RHEA:21524]
Step 2 of 4: 3-isopropylmalate dehydratase (EC 4.2.1.33). Genes: leuC (BCF46_3207, A0A497VR36), leuD (BCF46_3206, A0A497VX23), BCF46_1775 (A0A497W535), BCF46_1776 (A0A497W6L1)
  (2R,3S)-3-isopropylmalate = (2S)-2-isopropylmalate [RHEA:32287]
Step 3 of 4: 3-isopropylmalate dehydrogenase (EC 1.1.1.85). Genes: leuB (BCF46_3199, A0A497VQW4)
  (2R,3S)-3-isopropylmalate + NAD(+) = 4-methyl-2-oxopentanoate + CO2 + NADH [RHEA:32271]
Step 4 of 4: branched-chain-amino-acid transaminase (EC 2.6.1.42). Genes: ilvE (BCF46_3177, A0A497VR04)
  L-valine + 2-oxoglutarate = 3-methyl-2-oxobutanoate + L-glutamate [RHEA:24813]
  L-leucine + 2-oxoglutarate = 4-methyl-2-oxopentanoate + L-glutamate [RHEA:18321]
  L-isoleucine + 2-oxoglutarate = (S)-3-methyl-2-oxopentanoate + L-glutamate [RHEA:24801]

Pathway: L-leucine biosynthesis (amino-acid biosynthesis) in Litoreibacter meonggei.
